A KEGG organism pathway
Organism: Leptotrichia wadei (Prokaryotes > Bacteria > Fusobacteriota > Leptotrichia)
Projected from a reference pathway through KEGG orthologs, so not all of it need apply to this organism.
Only part of this genome's gene assignments is listed here.

## Reaction sequence 1
1. D-Glucose 1-phosphate => dTDP-glucose. dTTP + D-Glucose 1-phosphate <=> Diphosphate + dTDP-glucose (R02328, EC 2.7.7.24). Catalysed by glucose-1-phosphate thymidylyltransferase: rmlA1 (JCM16777_0125).
2. dTDP-glucose => dTDP-4-oxo-6-deoxy-D-glucose. dTDP-glucose <=> dTDP-4-oxo-6-deoxy-D-glucose + H2O (R06513, EC 4.2.1.46). Catalysed by dTDP-glucose 4,6-dehydratase: JCM16777_2059.
3. dTDP-4-oxo-6-deoxy-D-glucose <=> dTDP-4-dehydro-beta-L-rhamnose (R06514, EC 5.1.3.13). Catalysed by dTDP-4-dehydrorhamnose 3,5-epimerase: rfbC (JCM16777_2060).
4. dTDP-4-dehydro-beta-L-rhamnose => dTDP-L-rhamnose. dTDP-L-rhamnose + NADP+ <=> dTDP-4-dehydro-beta-L-rhamnose + NADPH + H+ (R02777, EC 1.1.1.133). Catalysed by dTDP-4-dehydrorhamnose reductase: JCM16777_0142.

Name of this pathway: Polyketide sugar unit biosynthesis - Leptotrichia wadei
KEGG pathway lwd00523
Class: Metabolism > Metabolism of terpenoids and polyketides

## Modules complete in this genome
  dTDP-L-Rha biosynthesis, Glc-1P => dTDP-L-Rha (M00793)
